Organism: Bacillus anthracis. Proteins placed by automatic annotation (unreviewed entries).

Sub-pathway: (4-hydroxyphenyl)pyruvate from prephenate (NAD(+) route)
Step 1 of 1: prephenate dehydrogenase (EC 1.3.1.12). Genes: tyrA (GBAA_2954, Q81P63), tyrA (BA_2954, A0A0F7RHD2)
  prephenate + NAD(+) = 3-(4-hydroxyphenyl)pyruvate + CO2 + NADH [RHEA:13869]

Pathway: L-tyrosine biosynthesis (amino-acid biosynthesis) in Bacillus anthracis.
